2-deoxy-D-ribose 1-phosphate degradation in Exophiala aquamarina CBS 119918

Class: Carbohydrate degradation. Proteins placed by automatic annotation (unreviewed entries).

Sub-pathway: D-glyceraldehyde 3-phosphate and acetaldehyde from 2-deoxy-alpha-D-ribose 1-phosphate
Step 2 of 2: deoxyribose-phosphate aldolase (EC 4.1.2.4). Genes: A1O9_12097 (A0A072P877)
  2-deoxy-D-ribose 5-phosphate = D-glyceraldehyde 3-phosphate + acetaldehyde [RHEA:12821]
